# O-Antigen repeat unit biosynthesis - Celeribacter indicus
KEGG pathway cid00542
Organism: Celeribacter indicus (Prokaryotes > Bacteria > Alphaproteobacteria > Celeribacter)
The steps and any description are KEGG's general ones. This genome's genes are matched to them by orthology.
Class: Metabolism > Glycan biosynthesis and metabolism

[Genes]
  P73_2439: hypothetical protein [K02851; EC 2.7.8.33, 2.7.8.35]
  P73_4059: hypothetical protein [K02851; EC 2.7.8.33, 2.7.8.35]
